Pathway: Glycerolipid metabolism - Polistes fuscatus (common paper wasp)
KEGG pathway pfuc00561
Organism: Polistes fuscatus (common paper wasp) (Eukaryotes > Animals > Insects > Hymenoptera)
Projected from a reference pathway through KEGG orthologs, so not all of it need apply to this organism.
Class: Metabolism > Lipid metabolism

Triacylglycerol biosynthesis (module M00089, complete in this genome):
1. sn-Glycerol 3-phosphate => 1-Acyl-sn-glycerol 3-phosphate. sn-Glycerol 3-phosphate + Acyl-CoA <=> 1-Acyl-sn-glycerol 3-phosphate + CoA (R00851, EC 2.3.1.15). Catalysed by glycerol-3-phosphate O-acyltransferase 1/2: mino (122515370); glycerol-3-phosphate O-acyltransferase 3/4: Gpat4 (122519259).
2. 1-Acyl-sn-glycerol 3-phosphate => Phosphatidate. Phosphatidate + CoA <=> 1-Acyl-sn-glycerol 3-phosphate + Acyl-CoA (R02241, EC 2.3.1.51). Catalysed by lysophosphatidate acyltransferase: Agpat1 (122523030); lysocardiolipin and lysophospholipid acyltransferase: 122519803; lysophospholipid acyltransferase 1/2: oys (122526769); lysophosphatidic acid acyltransferase / lysophosphatidylinositol acyltransferase: 122518696.
3. Phosphatidate => 1,2-Diacyl-sn-glycerol. Phosphatidate + H2O <=> 1,2-Diacyl-sn-glycerol + Orthophosphate (R02239, EC 3.1.3.4). Catalysed by phospholipid phosphatase: 122516084, wun (122518589); phosphatidate phosphatase LPIN: Lpin (122518068); diacylglycerol diphosphate phosphatase / phosphatidate phosphatase: 122526561.
4. 1,2-Diacyl-sn-glycerol => Triacylglycerol. Triacylglycerol + CoA <=> 1,2-Diacyl-sn-glycerol + Acyl-CoA (R02251, EC 2.3.1.20). Catalysed by diacylglycerol O-acyltransferase 1: mdy (122515591).

Acylglycerol degradation (module M00098, complete in this genome):
1. Triacylglycerol => 1,2-Diacyl-sn-glycerol. Triacylglycerol + H2O <=> 1,2-Diacyl-sn-glycerol + Fatty acid (R02250, EC 3.1.1.3). Catalysed by pancreatic triacylglycerol lipase: 122515620, 122518377, 122525537, 122525571; patatin-like phospholipase domain-containing protein 2: bmm (122514765).
2. 1,2-Diacyl-sn-glycerol => 1-Acylglycerol. 1,2-Diacyl-sn-glycerol + H2O <=> 1-Acylglycerol + Fatty acid (R02687, EC 3.1.1.3). Catalysed by pancreatic triacylglycerol lipase: 122515620, 122518377, 122525537, 122525571; patatin-like phospholipase domain-containing protein 2: bmm.
3. 1-Acylglycerol => Glycerol. 1-Acylglycerol + H2O <=> Glycerol + Fatty acid (R01351, EC 3.1.1.23). Catalysed by abhydrolase domain-containing protein 16A: 122520219.

Further reactions:
  Glycerol => sn-Glycerol 3-phosphate. ATP + Glycerol <=> ADP + sn-Glycerol 3-phosphate (R00847, EC 2.7.1.30). Catalysed by glycerol kinase: Gk1 (122516946), Gk2 (122522385), 122525440, 122526584.
  1-Acylglycerol => 1-Acyl-sn-glycerol 3-phosphate. ATP + 1-Acylglycerol <=> ADP + 1-Acyl-sn-glycerol 3-phosphate (R02757, EC 2.7.1.94). Catalysed by acylglycerol kinase: Mulk (122526362).
  1,2-Diacyl-sn-glycerol => Phosphatidate. ATP + 1,2-Diacyl-sn-glycerol <=> ADP + Phosphatidate (R02240, EC 2.7.1.107). Catalysed by diacylglycerol kinase (ATP): rdgA (122513297), Dgkepsilon (122516399), 122521312, Dgk (122522581).
  Glycerol <=> D-Glyceraldehyde. Glycerol + NAD+ <=> D-Glyceraldehyde + NADH + H+ (R01036, EC 1.1.1.21). Catalysed by aldehyde reductase: 122515108, 122515311.
  D-Glyceraldehyde <=> D-Glycerate. D-Glyceraldehyde + NAD+ + H2O <=> D-Glycerate + NADH + H+ (R01752, EC 1.2.1.3). Catalysed by aldehyde dehydrogenase (NAD+): 122516058, Aldh (122521946); aldehyde dehydrogenase family 7 member A1: Aldh7A1 (122519710).
  D-Glycerate => 2-Phospho-D-glycerate. D-Glycerate + ATP <=> 2-Phospho-D-glycerate + ADP (R08572, EC 2.7.1.165). Catalysed by glycerate 2-kinase: 122519795, 122525711.
  Glycerol <=> D-Glyceraldehyde. Glycerol + NADP+ <=> D-Glyceraldehyde + NADPH + H+ (R01041, EC 1.1.1.2, 1.1.1.21). Catalysed by alcohol dehydrogenase (NADP+): 122520193, 122523401; aldehyde reductase: 122515108, 122515311.

Modules complete in this genome:
  Acylglycerol degradation (M00098)
  Triacylglycerol biosynthesis (M00089)
